Pathway: Vitamin B6 metabolism - Enterocloster clostridioformis
KEGG pathway eclf00750
Organism: Enterocloster clostridioformis (Prokaryotes > Bacteria > Clostridia > Enterocloster)
The steps and any description are KEGG's general ones. This genome's genes are matched to them by orthology.
Only part of this genome's gene assignments is listed here.
Class: Metabolism > Metabolism of cofactors and vitamins

Reactions:
2-Oxo-3-hydroxy-4-phosphobutanoate <=> O-Phospho-4-hydroxy-L-threonine. O-Phospho-4-hydroxy-L-threonine + 2-Oxoglutarate <=> 2-Oxo-3-hydroxy-4-phosphobutanoate + L-Glutamate (R05085, EC 2.6.1.52). Catalysed by phosphoserine aminotransferase: serC (QMP25_22300).
D-Ribose 5-phosphate + D-Glyceraldehyde 3-phosphate + L-Glutamine => Pyridoxal phosphate. D-Ribose 5-phosphate + D-Glyceraldehyde 3-phosphate + L-Glutamine <=> Pyridoxal phosphate + L-Glutamate + 3 H2O + Orthophosphate (R10089, EC 4.3.3.6). Catalysed by pyridoxal 5'-phosphate synthase pdxS subunit: pdxS (QMP25_18530); pyridoxal 5'-phosphate synthase pdxT subunit: pdxT (QMP25_18525).
O-Phospho-4-hydroxy-L-threonine => 4-Hydroxy-L-threonine. O-Phospho-4-hydroxy-L-threonine + H2O <=> 4-Hydroxy-L-threonine + Orthophosphate (R05086, EC 4.2.3.1). Catalysed by threonine synthase: thrC (QMP25_32970).

Modules complete in this genome:
Pyridoxal phosphate biosynthesis, R5P + glyceraldehyde-3P + glutamine => pyridoxal-P (M00916)
